Pathway: Valine, leucine and isoleucine degradation - Fusarium musae
KEGG pathway fmu00280
Organism: Fusarium musae (Eukaryotes > Fungi > Ascomycetes > Sordariomycetes)
The steps and any description are KEGG's general ones. This genome's genes are matched to them by orthology.
Class: Metabolism > Amino acid metabolism

[Leucine degradation, leucine => acetoacetate + acetyl-CoA (module M00036, complete in this genome)]
1) L-Leucine <=> 4-Methyl-2-oxopentanoate. L-Leucine + 2-Oxoglutarate <=> 4-Methyl-2-oxopentanoate + L-Glutamate (R01090, EC 2.6.1.42). Catalysed by branched-chain amino acid aminotransferase: BAT1 (J7337_004066), J7337_004791, J7337_012021, J7337_013111.
2) 4-Methyl-2-oxopentanoate + Enzyme N6-(lipoyl)lysine => [Dihydrolipoyllysine-residue (2-methylpropanoyl)transferase] S-(3-methylbutanoyl)dihydrolipoyllysine. 4-Methyl-2-oxopentanoate + Thiamin diphosphate <=> 3-Methyl-1-hydroxybutyl-ThPP + CO2 (R07601, EC 1.2.4.4). Catalysed by 2-oxoisovalerate dehydrogenase E1 component subunit alpha: J7337_001970, J7337_003877; 2-oxoisovalerate dehydrogenase E1 component subunit beta: J7337_001971, J7337_008394. Then: 3-Methyl-1-hydroxybutyl-ThPP + Enzyme N6-(lipoyl)lysine <=> [Dihydrolipoyllysine-residue (2-methylpropanoyl)transferase] S-(3-methylbutanoyl)dihydrolipoyllysine + Thiamin diphosphate (R07602, EC 1.2.4.4). Catalysed by 2-oxoisovalerate dehydrogenase E1 component subunit alpha: J7337_001970, J7337_003877; 2-oxoisovalerate dehydrogenase E1 component subunit beta: J7337_001971, J7337_008394.
3) [Dihydrolipoyllysine-residue (2-methylpropanoyl)transferase] S-(3-methylbutanoyl)dihydrolipoyllysine => 3-Methylbutanoyl-CoA + Enzyme N6-(dihydrolipoyl)lysine. 3-Methylbutanoyl-CoA + Enzyme N6-(dihydrolipoyl)lysine <=> CoA + [Dihydrolipoyllysine-residue (2-methylpropanoyl)transferase] S-(3-methylbutanoyl)dihydrolipoyllysine (R04097, EC 2.3.1.168). Catalysed by 2-oxoisovalerate dehydrogenase E2 component (dihydrolipoyl transacylase): J7337_000869, J7337_001969.
4) Enzyme N6-(dihydrolipoyl)lysine => Enzyme N6-(lipoyl)lysine. Enzyme N6-(dihydrolipoyl)lysine + NAD+ <=> Enzyme N6-(lipoyl)lysine + NADH + H+ (R07618, EC 1.8.1.4). Catalysed by dihydrolipoyl dehydrogenase: LPD1 (J7337_007114).
5) From the product of step 3: 3-Methylbutanoyl-CoA => 3-Methylcrotonyl-CoA. 3-Methylbutanoyl-CoA + FAD <=> 3-Methylcrotonyl-CoA + FADH2 (R04095, EC 1.3.8.4, 1.3.8.7). Catalysed by acyl-CoA dehydrogenase: J7337_001979, J7337_006843, J7337_010042; isovaleryl-CoA dehydrogenase: J7337_008527.
6) 3-Methylcrotonyl-CoA => 3-Methylglutaconyl-CoA. ATP + 3-Methylcrotonyl-CoA + HCO3- <=> ADP + Orthophosphate + 3-Methylglutaconyl-CoA (R04138, EC 6.4.1.4). Catalysed by 3-methylcrotonyl-CoA carboxylase alpha subunit: J7337_008330; 3-methylcrotonyl-CoA carboxylase beta subunit: J7337_008526.
7) 3-Methylglutaconyl-CoA <=> (S)-3-Hydroxy-3-methylglutaryl-CoA. (S)-3-Hydroxy-3-methylglutaryl-CoA <=> 3-Methylglutaconyl-CoA + H2O (R02085, EC 4.2.1.18). Catalysed by methylglutaconyl-CoA hydratase: J7337_006753.
8) (S)-3-Hydroxy-3-methylglutaryl-CoA => Acetoacetate. (S)-3-Hydroxy-3-methylglutaryl-CoA <=> Acetyl-CoA + Acetoacetate (R01360, EC 4.1.3.4). Catalysed by hydroxymethylglutaryl-CoA lyase: J7337_001410, J7337_007883.

[Further reactions]
  3-Methyl-2-oxobutanoic acid + Thiamin diphosphate => 2-Methyl-1-hydroxypropyl-ThPP. 3-Methyl-2-oxobutanoic acid + Thiamin diphosphate <=> 2-Methyl-1-hydroxypropyl-ThPP + CO2 (R07599, EC 1.2.4.4). Catalysed by 2-oxoisovalerate dehydrogenase E1 component subunit alpha: J7337_001970, J7337_003877; 2-oxoisovalerate dehydrogenase E1 component subunit beta: J7337_001971, J7337_008394.
  2-Methyl-1-hydroxypropyl-ThPP + Enzyme N6-(lipoyl)lysine <=> [Dihydrolipoyllysine-residue (2-methylpropanoyl)transferase] S-(2-methylpropanoyl)dihydrolipoyllysine + Thiamin diphosphate (R07600, EC 1.2.4.4). Catalysed by 2-oxoisovalerate dehydrogenase E1 component subunit alpha: J7337_001970, J7337_003877; 2-oxoisovalerate dehydrogenase E1 component subunit beta: J7337_001971, J7337_008394.
  (S)-3-Methyl-2-oxopentanoic acid + Thiamin diphosphate => 2-Methyl-1-hydroxybutyl-ThPP. (S)-3-Methyl-2-oxopentanoic acid + Thiamin diphosphate <=> 2-Methyl-1-hydroxybutyl-ThPP + CO2 (R07603, EC 1.2.4.4). Catalysed by 2-oxoisovalerate dehydrogenase E1 component subunit alpha: J7337_001970, J7337_003877; 2-oxoisovalerate dehydrogenase E1 component subunit beta: J7337_001971, J7337_008394.
  Enzyme N6-(lipoyl)lysine + 2-Methyl-1-hydroxybutyl-ThPP => [Dihydrolipoyllysine-residue (2-methylpropanoyl)transferase] S-(2-methylbutanoyl)dihydrolipoyllysine + Thiamin diphosphate. 2-Methyl-1-hydroxybutyl-ThPP + Enzyme N6-(lipoyl)lysine <=> [Dihydrolipoyllysine-residue (2-methylpropanoyl)transferase] S-(2-methylbutanoyl)dihydrolipoyllysine + Thiamin diphosphate (R07604, EC 1.2.4.4). Catalysed by 2-oxoisovalerate dehydrogenase E1 component subunit alpha: J7337_001970, J7337_003877; 2-oxoisovalerate dehydrogenase E1 component subunit beta: J7337_001971, J7337_008394.
  [Dihydrolipoyllysine-residue (2-methylpropanoyl)transferase] S-(2-methylbutanoyl)dihydrolipoyllysine => (S)-2-Methylbutanoyl-CoA + Enzyme N6-(dihydrolipoyl)lysine. (S)-2-Methylbutanoyl-CoA + Enzyme N6-(dihydrolipoyl)lysine <=> CoA + [Dihydrolipoyllysine-residue (2-methylpropanoyl)transferase] S-(2-methylbutanoyl)dihydrolipoyllysine (R03174, EC 2.3.1.168). Catalysed by 2-oxoisovalerate dehydrogenase E2 component (dihydrolipoyl transacylase): J7337_000869, J7337_001969.
  (S)-2-Methylbutanoyl-CoA => 2-Methylbut-2-enoyl-CoA. (S)-2-Methylbutanoyl-CoA + Acceptor <=> 2-Methylbut-2-enoyl-CoA + Reduced acceptor (R03172, EC 1.3.8.5, 1.3.8.7). Catalysed by acyl-CoA dehydrogenase: J7337_001979, J7337_006843, J7337_010042; short-chain 2-methylacyl-CoA dehydrogenase: J7337_004516.
  2-Methylbut-2-enoyl-CoA => (2S,3S)-3-Hydroxy-2-methylbutanoyl-CoA. (2S,3S)-3-Hydroxy-2-methylbutanoyl-CoA <=> 2-Methylbut-2-enoyl-CoA + H2O (R04204, EC 4.2.1.17). Catalysed by enoyl-CoA hydratase: J7337_002472, J7337_003171, J7337_007463, J7337_012822.
  2-Methylacetoacetyl-CoA => Propanoyl-CoA + Acetyl-CoA. Propanoyl-CoA + Acetyl-CoA <=> CoA + 2-Methylacetoacetyl-CoA (R00927, EC 2.3.1.16). Catalysed by acetyl-CoA acyltransferase 1: J7337_004058, J7337_006233, J7337_008172, J7337_010935, J7337_011283, J7337_011709.
  Acetyl-CoA <=> Acetoacetyl-CoA. 2 Acetyl-CoA <=> CoA + Acetoacetyl-CoA (R00238, EC 2.3.1.16, 2.3.1.9). Catalysed by acetyl-CoA C-acetyltransferase: ERG10 (J7337_003800), J7337_004702; acetyl-CoA acyltransferase 1: J7337_004058, J7337_006233, J7337_008172, J7337_010935, J7337_011283, J7337_011709.
  Acetyl-CoA + Acetoacetyl-CoA => (S)-3-Hydroxy-3-methylglutaryl-CoA. (S)-3-Hydroxy-3-methylglutaryl-CoA + CoA <=> Acetyl-CoA + H2O + Acetoacetyl-CoA (R01978, EC 2.3.3.10). Catalysed by hydroxymethylglutaryl-CoA synthase: ERG13 (J7337_003853).
  [Dihydrolipoyllysine-residue (2-methylpropanoyl)transferase] S-(2-methylpropanoyl)dihydrolipoyllysine => 2-Methylpropanoyl-CoA + Enzyme N6-(dihydrolipoyl)lysine. 2-Methylpropanoyl-CoA + Enzyme N6-(dihydrolipoyl)lysine <=> CoA + [Dihydrolipoyllysine-residue (2-methylpropanoyl)transferase] S-(2-methylpropanoyl)dihydrolipoyllysine (R02662, EC 2.3.1.168). Catalysed by 2-oxoisovalerate dehydrogenase E2 component (dihydrolipoyl transacylase): J7337_000869, J7337_001969.
  2-Methylpropanoyl-CoA => 2-Methylprop-2-enoyl-CoA. 2-Methylpropanoyl-CoA + Acceptor <=> 2-Methylprop-2-enoyl-CoA + Reduced acceptor (R02661, EC 1.3.8.5, 1.3.8.7). Catalysed by acyl-CoA dehydrogenase: J7337_001979, J7337_006843, J7337_010042; short-chain 2-methylacyl-CoA dehydrogenase: J7337_004516.
  2-Methylprop-2-enoyl-CoA => (S)-3-Hydroxyisobutyryl-CoA. 2-Methylprop-2-enoyl-CoA + H2O <=> (S)-3-Hydroxyisobutyryl-CoA (R04224, EC 4.2.1.17). Catalysed by enoyl-CoA hydratase: J7337_002472, J7337_003171, J7337_007463, J7337_012822.
  (S)-3-Hydroxyisobutyryl-CoA => (S)-3-Hydroxyisobutyrate. (S)-3-Hydroxyisobutyryl-CoA + H2O <=> CoA + (S)-3-Hydroxyisobutyrate (R05064, EC 3.1.2.4). Catalysed by 3-hydroxyisobutyryl-CoA hydrolase: J7337_002796.
  (S)-3-Hydroxyisobutyrate <=> (S)-Methylmalonate semialdehyde. (S)-3-Hydroxyisobutyrate + NAD+ <=> (S)-Methylmalonate semialdehyde + NADH + H+ (R05066, EC 1.1.1.31). Catalysed by 3-hydroxyisobutyrate dehydrogenase: J7337_001918; 3-hydroxyisobutyrate/3-hydroxypropionate dehydrogenase: J7337_004529.
  (S)-Methylmalonate semialdehyde => Methylmalonate. (S)-Methylmalonate semialdehyde + NAD+ + H2O <=> Methylmalonate + NADH + H+ (R03869, EC 1.2.1.3). Catalysed by aldehyde dehydrogenase (NAD+): J7337_001139, CLAH10 (J7337_001390), J7337_001798, J7337_005011, J7337_006386, J7337_006438, J7337_007322, J7337_008069, J7337_009067, J7337_009161, J7337_010574, J7337_011652.
  Methylmalonate => (R)-Methylmalonyl-CoA. Methylmalonate + CoA + ATP <=> (R)-Methylmalonyl-CoA + AMP + Diphosphate (R03383, EC 6.2.1.-). Catalysed by malonyl-CoA/methylmalonyl-CoA synthetase: J7337_001618, J7337_003350.
  3-Methylcrotonyl-CoA <=> 3-Hydroxyisovaleryl-CoA. 3-Hydroxyisovaleryl-CoA <=> 3-Methylcrotonyl-CoA + H2O (R04137, EC 4.2.1.17). Catalysed by enoyl-CoA hydratase: J7337_002472, J7337_003171, J7337_007463, J7337_012822.
  Acetoacetate <=> Acetoacetyl-CoA. Succinyl-CoA + Acetoacetate <=> Succinate + Acetoacetyl-CoA (R00410, EC 2.8.3.5). Catalysed by 3-oxoacid CoA-transferase: J7337_006230, J7337_007052, J7337_010387, J7337_010929.
  Acetoacetate => Acetoacetyl-CoA. ATP + Acetoacetate + CoA <=> AMP + Diphosphate + Acetoacetyl-CoA (R01357, EC 6.2.1.16). Catalysed by acetoacetyl-CoA synthetase: J7337_006759, J7337_011558.
  L-Valine <=> 3-Methyl-2-oxobutanoic acid. L-Valine + 2-Oxoglutarate <=> 3-Methyl-2-oxobutanoic acid + L-Glutamate (R01214, EC 2.6.1.42). Catalysed by branched-chain amino acid aminotransferase: BAT1, J7337_004791, J7337_012021, J7337_013111.
  2-Methyl-3-oxopropanoate => Propanoyl-CoA. 2-Methyl-3-oxopropanoate + CoA + NAD+ <=> Propanoyl-CoA + CO2 + NADH + H+ (R00922, EC 1.2.1.27). Catalysed by malonate-semialdehyde dehydrogenase (acetylating) / methylmalonate-semialdehyde dehydrogenase: J7337_001047, J7337_010305.
  L-Isoleucine => (S)-3-Methyl-2-oxopentanoic acid. L-Isoleucine + H2O + Oxygen <=> (S)-3-Methyl-2-oxopentanoic acid + Ammonia + Hydrogen peroxide (R02197, EC 1.4.3.2). Catalysed by L-amino-acid oxidase: J7337_003706, J7337_009113.
  L-Isoleucine <=> (S)-3-Methyl-2-oxopentanoic acid. L-Isoleucine + 2-Oxoglutarate <=> (S)-3-Methyl-2-oxopentanoic acid + L-Glutamate (R02199, EC 2.6.1.42). Catalysed by branched-chain amino acid aminotransferase: BAT1, J7337_004791, J7337_012021, J7337_013111.
  L-3-Aminoisobutanoate <=> (S)-Methylmalonate semialdehyde. L-3-Aminoisobutanoate + 2-Oxoglutarate <=> (S)-Methylmalonate semialdehyde + L-Glutamate (R04188, EC 2.6.1.22). Catalysed by 4-aminobutyrate aminotransferase / (S)-3-amino-2-methylpropionate transaminase: J7337_002516, J7337_009593.

[Compounds on the reference map, across all species]
Acetyl-CoA; Thiamin diphosphate; Succinyl-CoA; Propanoyl-CoA; L-Leucine; 3-Methyl-2-oxobutanoic acid; Acetoacetate; L-Valine; 4-Methyl-2-oxopentanoate; Acetoacetyl-CoA; 2-Methyl-3-oxopropanoate; (S)-3-Hydroxy-3-methylglutaryl-CoA; L-Isoleucine; 2-Methylpropanoyl-CoA; (S)-3-Methyl-2-oxopentanoic acid; (S)-Methylmalonyl-CoA; (R)-3-Amino-2-methylpropanoate; (R)-Methylmalonyl-CoA; Methylmalonate; 3-Methylbutanoyl-CoA; 3-Methylcrotonyl-CoA; 3-Methylglutaconyl-CoA; L-3-Aminoisobutanoate; 2-Methylacetoacetyl-CoA; 2-Methylbut-2-enoyl-CoA; 2-Methylprop-2-enoyl-CoA; (2S,3S)-3-Hydroxy-2-methylbutanoyl-CoA; Branched chain fatty acid; 3-Hydroxyisovaleryl-CoA; (S)-3-Hydroxyisobutyryl-CoA; (S)-3-Hydroxyisobutyrate; (S)-Methylmalonate semialdehyde; Enzyme N6-(lipoyl)lysine; Enzyme N6-(dihydrolipoyl)lysine; 3-Methyl-1-hydroxybutyl-ThPP; [Dihydrolipoyllysine-residue (2-methylpropanoyl)transferase] S-(3-methylbutanoyl)dihydrolipoyllysine; 2-Methyl-1-hydroxypropyl-ThPP; [Dihydrolipoyllysine-residue (2-methylpropanoyl)transferase] S-(2-methylpropanoyl)dihydrolipoyllysine; 2-Methyl-1-hydroxybutyl-ThPP; [Dihydrolipoyllysine-residue (2-methylpropanoyl)transferase] S-(2-methylbutanoyl)dihydrolipoyllysine; (S)-2-Methylbutanoyl-CoA; 3-Hydroxyisovalerate

[Modules complete in this genome]
  Leucine degradation, leucine => acetoacetate + acetyl-CoA (M00036)

[Related pathways]
  Citrate cycle (TCA cycle); Pyrimidine metabolism; Valine, leucine and isoleucine biosynthesis; Propanoate metabolism; Terpenoid backbone biosynthesis
